Organism: Daucus carota
Source: MapMan bin assignment (PLAZA 5.0)

Genes assigned to this bin (2):
- DCAR_014056
- DCAR_024637

MapMan bin: Cell cycle organisation > organellar DNA replication > DNA recombination > recombination mediator (RAD52)
Identifier: 13.5.7.2
Parent bin: Cell cycle organisation > organellar DNA replication > DNA recombination
